Organism: Homo sapiens

Components:
DUS1L (tRNA-dihydrouridine(16/17) synthase [NAD(P)(+)]-like, UniProt Q6P1R4)
FOXD3 (Forkhead box protein D3, UniProt Q9UJU5)

hu.MAP: huMAP3_15217.1
Evidence: machine learning method evidence used in automatic assertion (ECO:0008004)

Complex: Predicted complex DUS1L-FOXD3
Complex Portal accession: CPX-18848